L-tryptophan biosynthesis in Yersinia ruckeri

Class: Amino-acid biosynthesis. Proteins placed by automatic annotation (unreviewed entries).

Sub-pathway: L-tryptophan from chorismate
Step 1 of 5: anthranilate synthase (EC 4.1.3.27). Genes: trpE (NCTC10476_00400, A0A380QKH9)
  chorismate + L-glutamine = anthranilate + pyruvate + L-glutamate + H(+) [RHEA:21732]
Step 2 of 5: anthranilate phosphoribosyltransferase (EC 2.4.2.18). Genes: trpD (NCTC10476_00402, A0A085U7E8)
  N-(5-phospho-beta-D-ribosyl)anthranilate + diphosphate = 5-phospho-alpha-D-ribose 1-diphosphate + anthranilate [RHEA:11768]
Step 4 of 5: indole-3-glycerol-phosphate synthase (EC 4.1.1.48); phosphoribosylanthranilate isomerase (EC 5.3.1.24). Genes: trpC (NCTC10476_00403, A0A085U7E7)
  1-(2-carboxyphenylamino)-1-deoxy-D-ribulose 5-phosphate + H(+) = (1S,2R)-1-C-(indol-3-yl)glycerol 3-phosphate + CO2 + H2O [RHEA:23476]
  N-(5-phospho-beta-D-ribosyl)anthranilate = 1-(2-carboxyphenylamino)-1-deoxy-D-ribulose 5-phosphate [RHEA:21540]
Step 5 of 5: tryptophan synthase (EC 4.2.1.20). Genes: trpA (NCTC10476_00405, A0A085U7E5), trpB (NCTC10476_00404, A0A085U7E6)
  (1S,2R)-1-C-(indol-3-yl)glycerol 3-phosphate + L-serine = D-glyceraldehyde 3-phosphate + L-tryptophan + H2O [RHEA:10532]
